# H2BC21
Organism: Homo sapiens
Evidence: text mining, prediction, high-throughput screens or automatic expansion of pathway diagrams; not curated as such by hand
Identifier: Q16778
Protein name: Histone H2B type 2-E

Text-mined or predicted regulation:
- Transcription factors without a cited paper, each regulates transcription of H2BC21: BACH2, ZBED1, ZBTB33 [ReMap, DoRothEA confidence D]; BCLAF1, GTF2B, GTF2F1, IRF3, KAT2A, NR3C1, POU2F2, SIN3A, SMARCA4, SMARCB1, TAF1, TAF7, TAL1, TCF12 [ENCODE-proximal]; CTCF, FOXA2, HDAC2, HEY1, HNF4A, HNF4G, RAD21, RXRA, TCF4 [ENCODE-distal]; EP300, JUND, SP1, TBP [ENCODE-distal, ENCODE-proximal]; ETS1, FOS, MITF, STAT1, VDR [PAZAR, DoRothEA confidence D]; FOXA1 [ENCODE-distal, PAZAR, DoRothEA confidence D]; MYC [RegNetwork, TRED, DoRothEA confidence D]
- Transcription factors without a cited paper, each represses transcription of H2BC21: GLI2 [TFactS, DoRothEA confidence D]